Organism: Hapsidospora chrysogenum ATCC 11550. Proteins placed by automatic annotation (unreviewed entries).

Sub-pathway: L-valine from pyruvate
Step 1 of 4: acetolactate synthase (EC 2.2.1.6). Genes: ACRE_045640 (A0A086T5G9)
  2 pyruvate + H(+) = (2S)-2-acetolactate + CO2 [RHEA:25249]
Step 3 of 4: dihydroxy-acid dehydratase (EC 4.2.1.9). Genes: ACRE_066750 (A0A086SZR8)
  (2R)-2,3-dihydroxy-3-methylbutanoate = 3-methyl-2-oxobutanoate + H2O [RHEA:24809]
  (2R,3R)-2,3-dihydroxy-3-methylpentanoate = (S)-3-methyl-2-oxopentanoate + H2O [RHEA:27694]
Step 3 of 4: dihydroxy-acid dehydratase (EC 4.2.1.9). Genes: ACRE_066310 (A0A086SZV1)
  (2R,3R)-2,3-dihydroxy-3-methylpentanoate = (S)-3-methyl-2-oxopentanoate + H2O [RHEA:27694]
  (2R)-2,3-dihydroxy-3-methylbutanoate = 3-methyl-2-oxobutanoate + H2O [RHEA:24809]

Not placed at a step:
Other members. Genes: ACRE_033550 (A0A086T952), ACRE_004720 (A0A086THB7)

Pathway: L-valine biosynthesis (amino-acid biosynthesis) in Hapsidospora chrysogenum ATCC 11550.
